# RNA processing > pre-RNA splicing > spliceosome-associated non-snRNP factor activities > splicing factor (SLU7)

Organism: Spirodela polyrhiza
Source: MapMan bin assignment (MapMan store resource 545)

Genes assigned to this bin (1):
- spipo1g0004500

Identifier: 16.1.4.10
Parent bin: RNA processing > pre-RNA splicing > spliceosome-associated non-snRNP factor activities
